Protein homeostasis > proteolysis > serine-type peptidase activities > mitochondrion Clp-type protease complex
Punica granatum, MapMan bin assignment (PLAZA 5.0)

Identifier: 19.4.2.8
Parent bin: Protein homeostasis > proteolysis > serine-type peptidase activities
Child terms with annotated genes: Protein homeostasis > proteolysis > serine-type peptidase activities > mitochondrion Clp-type protease complex > proteolytic component ClpP2 (1); Protein homeostasis > proteolysis > serine-type peptidase activities > mitochondrion Clp-type protease complex > chaperone component ClpX (3)

Protein homeostasis > proteolysis > serine-type peptidase activities > mitochondrion Clp-type protease complex > proteolytic component ClpP2 (1):
PGR004G1395

Protein homeostasis > proteolysis > serine-type peptidase activities > mitochondrion Clp-type protease complex > chaperone component ClpX (3):
PGR102G1432, PGR142G0151, PGR042G2957
